ETV7: predicted functional interactions
Reactome functional interaction network. Organism: Homo sapiens.

ETV7 has a predicted functional interaction (classifier score) with ATXN1L (0.91), ETV6 (0.93), HIRA (0.91), HIVEP1 (0.91), IRF1 (0.90), L3MBTL1 (0.91), NFIA (0.91), NFIC (0.91), NR2C1 (0.91), PSMB8 (0.91), SATB2 (0.91), ZNF382 (0.90), ZNF644 (0.94).